A KEGG organism pathway
Organism: Infirmifilum uzonense (Prokaryotes > Archaea > Thermoproteota > Infirmifilum)
Projected from a reference pathway through KEGG orthologs, so not all of it need apply to this organism.

Genes
- MA03_00675: hypothetical protein [K11936; EC 2.4.1.-]

This pathway is Exopolysaccharide biosynthesis - Infirmifilum uzonense.
KEGG pathway thf00543
Class: Metabolism > Glycan biosynthesis and metabolism
